Organism: Zalophus californianus. Proteins placed by automatic annotation (unreviewed entries).

Sub-pathway: (S)-dihydroorotate from bicarbonate
Step 2 of 3: aspartate carbamoyltransferase (EC 2.1.3.2); carbamoyl-phosphate synthase (glutamine-hydrolyzing) (EC 6.3.5.5); carbamoyl-phosphate synthase (ammonia) (EC 6.3.4.16); glutaminase (EC 3.5.1.2). Genes: CAD (A0A6J2FJ97)
  carbamoyl phosphate + L-aspartate = N-carbamoyl-L-aspartate + phosphate + H(+) [RHEA:20013]
  hydrogencarbonate + L-glutamine + 2 ATP + H2O = carbamoyl phosphate + L-glutamate + 2 ADP + phosphate + 2 H(+) [RHEA:18633]
  hydrogencarbonate + NH4(+) + 2 ATP = carbamoyl phosphate + 2 ADP + phosphate + 2 H(+) [RHEA:18029]
  L-glutamine + H2O = L-glutamate + NH4(+) [RHEA:15889]
Step 2 of 3: aspartate carbamoyltransferase (EC 2.1.3.2); carbamoyl-phosphate synthase (glutamine-hydrolyzing) (EC 6.3.5.5); dihydroorotase (EC 3.5.2.3); carbamoyl-phosphate synthase (ammonia) (EC 6.3.4.16); glutaminase (EC 3.5.1.2). Genes: CAD (A0A6J2FJ94)
  carbamoyl phosphate + L-aspartate = N-carbamoyl-L-aspartate + phosphate + H(+) [RHEA:20013]
  hydrogencarbonate + L-glutamine + 2 ATP + H2O = carbamoyl phosphate + L-glutamate + 2 ADP + phosphate + 2 H(+) [RHEA:18633]
  (S)-dihydroorotate + H2O = N-carbamoyl-L-aspartate + H(+) [RHEA:24296]
  hydrogencarbonate + NH4(+) + 2 ATP = carbamoyl phosphate + 2 ADP + phosphate + 2 H(+) [RHEA:18029]
  L-glutamine + H2O = L-glutamate + NH4(+) [RHEA:15889]

Sub-pathway: orotate from (S)-dihydroorotate (quinone route)
Step 1 of 1: dihydroorotate dehydrogenase (quinone) (EC 1.3.5.2). Genes: DHODH (A0A6J2F0B7)
  (S)-dihydroorotate + a quinone = orotate + a quinol [RHEA:30187]

Sub-pathway: UMP from orotate
Step 2 of 2: orotidine-5'-phosphate decarboxylase (EC 4.1.1.23); orotate phosphoribosyltransferase (EC 2.4.2.10). Genes: UMPS (A0A6J2CFT3)
  orotidine 5'-phosphate + H(+) = UMP + CO2 [RHEA:11596]
  orotidine 5'-phosphate + diphosphate = orotate + 5-phospho-alpha-D-ribose 1-diphosphate [RHEA:10380]

Pathway: UMP biosynthesis via de novo pathway (pyrimidine metabolism) in Zalophus californianus.
